# Eif1ad
Organism: Mus musculus (translated from human by orthology)
Evidence: text mining, prediction, high-throughput screens or automatic expansion of pathway diagrams; not curated as such by hand
Identifier: Q3THJ3
Protein name: Probable RNA-binding protein EIF1AD

Text-mined or predicted regulation:
- Transcription factors without a cited paper, each regulates transcription of Eif1ad: Ctcf, Egr1, Foxa1, Hnf4a, Spi1, Stat1, Tfap2c [PAZAR, DoRothEA confidence D]; Elf5, Elk1 [ReMap, DoRothEA confidence D]; Elk4, Gabpa [ENCODE-proximal]